One subsystem of EMBL GEMs Halodesulfovibrio marinisediminis DSM 17456, a genome-scale metabolic model of Halodesulfovibrio marinisediminis DSM 17456: 4 reactions and 5 genes.
The model file names no subsystems; reactions are grouped by the subsystem or pathway that their identifiers have in BiGG, VMH, KEGG or MetaCyc, so a group may be only a fragment of its pathway.

1. Malic enzyme (NAD), EC 1.1.1.39
   L-Malate + NAD+ -> CO2 + NADH + Pyruvate  (cytosol)
   Genes: WP_074216141.1

2. Malic enzyme (NADP), EC 1.1.1.40
   L-Malate + NADP+ -> CO2 + NADPH + Pyruvate  (cytosol)
   Genes: WP_074216698.1

3. Inorganic diphosphatase, EC 3.6.1.1
   H2O + Diphosphate -> H+ + 2 Phosphate  (cytosol)
   Genes: WP_074215072.1 or WP_074215593.1 or WP_074217227.1

4. Inorganic triphosphatase, EC 3.6.1.25
   H2O + Inorganic triphosphate -> H+ + Phosphate + Diphosphate  (cytosol)
   Genes: WP_074215072.1

Subsystem: Anaplerotic Reactions